Organism: Punica granatum
Source: MapMan bin assignment (PLAZA 5.0)

Lysine N-methyltransferase (2):
PGR119G2207, PGR119G0095

ATP-dependent activase (3):
PGR004G0502, PGR044G2743, PGR102G0238

Phosphatase (1):
PGR044G0360

Subgroup 4 (1):
PGR119G0956

RbcL-mRNA stability factor (1):
PGR142G2892

MapMan bin: Photosynthesis > calvin cycle > ribulose-1,5-bisphosphat carboxylase/oxygenase (RuBisCo) activity > RuBisCo regulation
Identifier: 1.2.1.3
Parent bin: Photosynthesis > calvin cycle > ribulose-1,5-bisphosphat carboxylase/oxygenase (RuBisCo) activity
Child terms with annotated genes: Photosynthesis > calvin cycle > ribulose-1,5-bisphosphat carboxylase/oxygenase (RuBisCo) activity > RuBisCo regulation > lysine N-methyltransferase (RbcMT) (2); Photosynthesis > calvin cycle > ribulose-1,5-bisphosphat carboxylase/oxygenase (RuBisCo) activity > RuBisCo regulation > ATP-dependent activase (RCA) (3); Photosynthesis > calvin cycle > ribulose-1,5-bisphosphat carboxylase/oxygenase (RuBisCo) activity > RuBisCo regulation > xylulose-1,5-bisphosphate phosphatase (CbbY) (1); Photosynthesis > calvin cycle > ribulose-1,5-bisphosphat carboxylase/oxygenase (RuBisCo) activity > RuBisCo regulation > carboxy-D-arabinitol-1-phosphatase (CA1PP) (1); Photosynthesis > calvin cycle > ribulose-1,5-bisphosphat carboxylase/oxygenase (RuBisCo) activity > RuBisCo regulation > rbcL-mRNA stability factor (MRL1) (1)
